# Glycine, serine and threonine metabolism - Lottia gigantea (owl limpet)
KEGG pathway lgi00260
Organism: Lottia gigantea (owl limpet) (Eukaryotes > Animals > other Protostomes > Mollusks)
The steps and any description are KEGG's general ones. This genome's genes are matched to them by orthology.
Class: Metabolism > Amino acid metabolism

Serine biosynthesis, glycerate-3P => serine (module M00020, complete in this genome):
1) 3-Phospho-D-glycerate <=> 3-Phosphonooxypyruvate. 3-Phospho-D-glycerate + NAD+ <=> 3-Phosphonooxypyruvate + NADH + H+ (R01513, EC 1.1.1.95). Catalysed by D-3-phosphoglycerate dehydrogenase / 2-oxoglutarate reductase: LOTGIDRAFT_200644.
2) 3-Phosphonooxypyruvate <=> O-Phospho-L-serine. O-Phospho-L-serine + 2-Oxoglutarate <=> 3-Phosphonooxypyruvate + L-Glutamate (R04173, EC 2.6.1.52). Catalysed by phosphoserine aminotransferase: LOTGIDRAFT_192615.
3) O-Phospho-L-serine => L-Serine. O-Phospho-L-serine + H2O <=> L-Serine + Orthophosphate (R00582, EC 3.1.3.3). Catalysed by phosphoserine phosphatase: LOTGIDRAFT_164153.

Betaine biosynthesis, choline => betaine (module M00555, complete in this genome):
1) Choline => Betaine aldehyde. Choline + Acceptor <=> Betaine aldehyde + Reduced acceptor (R01025, EC 1.1.99.1). Catalysed by choline dehydrogenase: LOTGIDRAFT_179199.
2) Betaine aldehyde => Betaine. Betaine aldehyde + NAD+ + H2O <=> Betaine + NADH + 2 H+ (R02565, EC 1.2.1.8). Catalysed by aldehyde dehydrogenase family 7 member A1: LOTGIDRAFT_112613. Alternatively: Betaine aldehyde + NADP+ + H2O <=> Betaine + NADPH + 2 H+ (R02566, EC 1.2.1.8). Catalysed by aldehyde dehydrogenase family 7 member A1: LOTGIDRAFT_112613.

Glycine cleavage system (module M00621, complete in this genome):
1) Glycine + Lipoylprotein <=> [Protein]-S8-aminomethyldihydrolipoyllysine + CO2 (R03425, EC 1.4.4.2). Catalysed by glycine cleavage system P protein (glycine dehydrogenase): LOTGIDRAFT_216694.
2) [Protein]-S8-aminomethyldihydrolipoyllysine + Tetrahydrofolate <=> Dihydrolipoylprotein + 5,10-Methylenetetrahydrofolate + Ammonia (R04125, EC 2.1.2.10). Catalysed by glycine cleavage system T protein (aminomethyltransferase): LOTGIDRAFT_134479.
3) Dihydrolipoylprotein => Lipoylprotein. Dihydrolipoylprotein + NAD+ <=> Lipoylprotein + NADH + H+ (R03815, EC 1.8.1.4). Catalysed by dihydrolipoyl dehydrogenase: LOTGIDRAFT_219043.
4) From the substrate of step 2: Glycine + Tetrahydrofolate => Ammonia + 5,10-Methylenetetrahydrofolate. Glycine + Tetrahydrofolate + NAD+ <=> 5,10-Methylenetetrahydrofolate + Ammonia + CO2 + NADH + H+ (R01221, EC 1.4.1.27). Catalysed by glycine cleavage system P protein (glycine dehydrogenase): LOTGIDRAFT_216694; dihydrolipoyl dehydrogenase: LOTGIDRAFT_219043; glycine cleavage system T protein (aminomethyltransferase): LOTGIDRAFT_134479; glycine cleavage system H protein: LOTGIDRAFT_114684.

Cysteine biosynthesis, homocysteine + serine => cysteine (module M00338, complete in this genome):
1) L-Serine + L-Homocysteine => L-Cystathionine. L-Serine + L-Homocysteine <=> L-Cystathionine + H2O (R01290, EC 4.2.1.22). Catalysed by cystathionine beta-synthase: LOTGIDRAFT_219173.
2) L-Cystathionine <=> L-Cysteine. L-Cystathionine + H2O <=> L-Cysteine + Ammonia + 2-Oxobutanoate (R01001, EC 4.4.1.1). Catalysed by cystathionine gamma-lyase: LOTGIDRAFT_216813.

Betaine degradation, bacteria, betaine => pyruvate (module M00975, partly present):
1) Betaine => N,N-Dimethylglycine. Reaction R13016. No gene is listed for this step.
2) N,N-Dimethylglycine => Sarcosine. Reaction R01564 or R01565 or R13028. No gene is listed for this step.
3) Sarcosine => Glycine. Sarcosine + H2O + Oxygen <=> Glycine + Formaldehyde + Hydrogen peroxide (R00610, EC 1.5.3.1). Catalysed by sarcosine oxidase / L-pipecolate oxidase: LOTGIDRAFT_223340.
4) Glycine <=> L-Serine. 5,10-Methylenetetrahydrofolate + Glycine + H2O <=> Tetrahydrofolate + L-Serine (R00945, EC 2.1.2.1). Catalysed by glycine hydroxymethyltransferase: LOTGIDRAFT_149590, LOTGIDRAFT_236570.
5) L-Serine => Pyruvate. L-Serine <=> Pyruvate + Ammonia (R00220, EC 4.3.1.17, 4.3.1.19). Catalysed by threonine dehydratase: LOTGIDRAFT_154332, LOTGIDRAFT_183268; L-serine/L-threonine ammonia-lyase: LOTGIDRAFT_236146.

Further reactions:
* Betaine => N,N-Dimethylglycine. Betaine + L-Homocysteine <=> N,N-Dimethylglycine + L-Methionine (R02821, EC 2.1.1.5). Catalysed by betaine-homocysteine S-methyltransferase: LOTGIDRAFT_183387, LOTGIDRAFT_217867, LOTGIDRAFT_230320, LOTGIDRAFT_233748.
* L-Threonine <=> Glycine. L-Threonine <=> Glycine + Acetaldehyde (R00751, EC 4.1.2.48). Catalysed by threonine aldolase: LOTGIDRAFT_154302.
* Glycine <=> L-2-Amino-3-oxobutanoic acid. Acetyl-CoA + Glycine <=> CoA + L-2-Amino-3-oxobutanoic acid (R00371, EC 2.3.1.29). Catalysed by glycine C-acetyltransferase: LOTGIDRAFT_207612.
* Aminoacetone => Methylglyoxal. Aminoacetone + H2O + Oxygen <=> Methylglyoxal + Ammonia + Hydrogen peroxide (R02529, EC 1.4.3.4). Catalysed by monoamine oxidase: LOTGIDRAFT_109903, LOTGIDRAFT_156653, LOTGIDRAFT_190244.
* Glycine <=> Glyoxylate. Glycine + 2-Oxoglutarate <=> Glyoxylate + L-Glutamate (R00372, EC 2.6.1.44). Catalysed by alanine-glyoxylate transaminase / (R)-3-amino-2-methylpropionate-pyruvate transaminase: LOTGIDRAFT_132142; alanine-glyoxylate transaminase / serine-glyoxylate transaminase / serine-pyruvate transaminase: LOTGIDRAFT_134376.
* Glycine => 5-Aminolevulinate. Succinyl-CoA + Glycine <=> 5-Aminolevulinate + CoA + CO2 (R00830, EC 2.3.1.37). Catalysed by 5-aminolevulinate synthase: LOTGIDRAFT_182709.
* Glycine <=> L-Allothreonine. L-Allothreonine <=> Glycine + Acetaldehyde (R06171, EC 4.1.2.48). Catalysed by threonine aldolase: LOTGIDRAFT_154302.
* L-Threonine => 2-Oxobutanoate. L-Threonine <=> 2-Oxobutanoate + Ammonia (R00996, EC 4.3.1.19). Catalysed by threonine dehydratase: LOTGIDRAFT_154332, LOTGIDRAFT_183268; L-serine/L-threonine ammonia-lyase: LOTGIDRAFT_236146.
* L-Threonine => L-2-Amino-3-oxobutanoic acid. L-Threonine + NAD+ <=> L-2-Amino-3-oxobutanoic acid + NADH + H+ (R01465, EC 1.1.1.103). Catalysed by threonine 3-dehydrogenase: LOTGIDRAFT_177130.
* L-Serine <=> Hydroxypyruvate. L-Serine + Pyruvate <=> Hydroxypyruvate + L-Alanine (R00585, EC 2.6.1.51). Catalysed by alanine-glyoxylate transaminase / serine-glyoxylate transaminase / serine-pyruvate transaminase: LOTGIDRAFT_134376.
* L-Serine <=> Glycine. L-Serine + Glyoxylate <=> Hydroxypyruvate + Glycine (R00588, EC 2.6.1.45). Catalysed by alanine-glyoxylate transaminase / serine-glyoxylate transaminase / serine-pyruvate transaminase: LOTGIDRAFT_134376.
* L-Serine <=> D-Serine (R00589, EC 5.1.1.18). Catalysed by serine racemase: LOTGIDRAFT_208911, LOTGIDRAFT_227146.
* D-Serine <=> Pyruvate. D-Serine <=> Pyruvate + Ammonia (R00221, EC 4.3.1.18). Catalysed by D-serine ammonia-lyase: LOTGIDRAFT_219658.
* L-Serine => L-Cysteine. L-Serine + Hydrogen sulfide <=> L-Cysteine + H2O (R00891, EC 4.2.1.22). Catalysed by cystathionine beta-synthase: LOTGIDRAFT_219173.
* D-Glycerate <=> Hydroxypyruvate. D-Glycerate + NAD+ <=> Hydroxypyruvate + NADH + H+ (R01388, EC 1.1.1.81). Catalysed by glyoxylate/hydroxypyruvate reductase: LOTGIDRAFT_113208, LOTGIDRAFT_125448, LOTGIDRAFT_177834, LOTGIDRAFT_234402, LOTGIDRAFT_74222.
* D-Glycerate <=> Hydroxypyruvate. D-Glycerate + NADP+ <=> Hydroxypyruvate + NADPH + H+ (R01392, EC 1.1.1.79, 1.1.1.81). Catalysed by glyoxylate/hydroxypyruvate reductase: LOTGIDRAFT_113208, LOTGIDRAFT_125448, LOTGIDRAFT_177834, LOTGIDRAFT_234402, LOTGIDRAFT_74222.
* D-Glycerate => 2-Phospho-D-glycerate. D-Glycerate + ATP <=> 2-Phospho-D-glycerate + ADP (R08572, EC 2.7.1.165). Catalysed by glycerate 2-kinase: LOTGIDRAFT_186721.
* 2-Phospho-D-glycerate <=> 3-Phospho-D-glycerate (R01518, EC 5.4.2.11). Catalysed by 2,3-bisphosphoglycerate-dependent phosphoglycerate mutase: LOTGIDRAFT_187919.

Modules complete in this genome:
* Serine biosynthesis, glycerate-3P => serine (M00020)
* Cysteine biosynthesis, homocysteine + serine => cysteine (M00338)
* Betaine biosynthesis, choline => betaine (M00555)
* Glycine cleavage system (M00621)
